Organism: Quercus lobata
Source: MapMan bin assignment (PLAZA 5.0)

Genes assigned to this bin (1):
- GTF2H2 (general transcription factor II H2)

MapMan bin: DNA damage response > nucleotide excision repair (NER) > multi-functional TFIIh complex > core module > subunit SSL1
Identifier: 14.6.3.2.2
Parent bin: DNA damage response > nucleotide excision repair (NER) > multi-functional TFIIh complex > core module
